Longevity regulating pathway - multiple species - Neodiprion pinetum (white pine sawfly)
KEGG pathway npt04213
Organism: Neodiprion pinetum (white pine sawfly) (Eukaryotes > Animals > Insects > Hymenoptera)
Genes are placed on KEGG's reference pathway by orthology. The organism may not use every step.
Class: Organismal Systems > Aging

Aging is a complex process of accumulation of molecular, cellular, and organ damage, leading to loss of function and increased vulnerability to disease and death. Despite the complexity of aging, recent work has shown that dietary restriction (DR) and genetic down-regulation of nutrient-sensing pathways, namely IIS (insulin/insulin-like growth factor signalling) and TOR (target-of- rapamycin) can substantially increase healthy life span of laboratory model organisms. These nutrient signaling pathways are conserved in various organisms. In worms, flies, and mammals, DR reduces signalling through IIS/TOR pathways, deactivating the PI3K/Akt/TOR intracellular signalling cascade and consequently activating the antiaging FOXO family transcription factor(s). In yeast, the effects of DR on life- span extension are associated with reduced activities of the TOR/Sch9 and Ras/PKA pathways and require the serine-threonine kinase Rim15 and transcription factors Gis1 and Msn2/4. These transcription factors (FOXO, DAF-16, Gis1, and Msn2/4) transactivate genes involved in resistance to oxidative stress, energy metabolism, DNA damage repair, glucose metabolism, autophagy and protection of proteins by chaperones.

Interactions and regulation (reference wiring, genes placed by orthology)
* Key: -> activation, -| inhibition, => induced expression, =| repressed expression, --- binding, -+- dissociation, ..> indirect effect, -/- lost interaction, ... state change.
* 124221535 [INS] -> InR-2
* Ras85D -> Pi3K92E/Pi3K21B
* Pi3K92E/Pi3K21B -> Phosphatidylinositol-3,4,5-trisphosphate
* Phosphatidylinositol-3,4,5-trisphosphate -> Akt
* Akt -> Ac3/124215870 [ADCY5]
* Akt -| foxo (phosphorylation)
* Akt -> Tor/raptor (phosphorylation)
* Akt -> AMPKalpha/alc (indirect effect)
* Ac3/124215870 [ADCY5] -> 3',5'-Cyclic AMP
* 3',5'-Cyclic AMP -> Pka-C1/124222699 [PKA]
* Pka-C1/124222699 [PKA] -| foxo (phosphorylation)
* foxo => Sod2; Cat; Atg5
* AMPKalpha/alc -| Tor/raptor
* Tor/raptor -> 124219055 [RPS6KB] (phosphorylation)
* foxo => Sod2 group (Sod2, Sod1, 124219093 [SOD1], 124219096 [SOD1]); Hsc70-4 group (Hsc70-4, 124211697 [HSPA1_6_8], 124216406 [HSPA1_6_8], 124216440 [HSPA1_6_8], 124216441 [HSPA1_6_8], 124217355 [HSPA1_6_8], 124214173 [CRYAB], 124222863 [CRYAB], 124222864 [CRYAB], 124222865 [CRYAB], 124223892 [CRYAB])
* Tor/raptor -| Thor
* Thor => Sod2 group; Hsc70-4 group
* Sirt1 -> foxo
* HDAC1 -| Sirt1 (indirect effect)
* InR-2 -> Pi3K92E
* Pi3K92E -> Phosphatidylinositol-3,4,5-trisphosphate
* 124219055 [RPS6KB] -| 124223125 [FOXA2]
* 124223125 [FOXA2] => Sod2; Cat
* Ras85D -> ACXD
* ACXD -> 3',5'-Cyclic AMP

Genes
* 124221535: insulin-like peptide 2 isoform X1 [K04526]
* InR-2 (124223513): insulin-like receptor-like [K04527; EC 2.7.10.1]
* Ras85D (124221329): ras-like protein 1 [K07827]
* Pi3K92E (124215968): phosphatidylinositol 4,5-bisphosphate 3-kinase catalytic subunit delta isoform [K00922; EC 2.7.1.153]
* Pi3K21B (124220654): phosphatidylinositol 3-kinase regulatory subunit alpha isoform X1 [K02649]
* Akt (124222120): RAC serine/threonine-protein kinase isoform X1 [K04456; EC 2.7.11.1]
* Ac3 (124219635): adenylate cyclase 3 [K08043; EC 4.6.1.1]
* 124215870: adenylate cyclase type 6 [K08045; EC 4.6.1.1]
* Pka-C1 (124220207): cAMP-dependent protein kinase catalytic subunit 1 [K04345; EC 2.7.11.11]
* 124222699: cAMP-dependent protein kinase catalytic subunit beta [K04345; EC 2.7.11.11]
* foxo (124215797): forkhead box protein O [K09408]
* Sod2 (124210622): superoxide dismutase 2 [K04564; EC 1.15.1.1]
* Cat (124212858): catalase isoform X1 [K03781; EC 1.11.1.6]
* Atg5 (124214540): autophagy protein 5 [K08339]
* AMPKalpha (124218983): 5'-AMP-activated protein kinase catalytic subunit alpha-2 isoform X1 [K07198; EC 2.7.11.31]
* alc (124215031): 5'-AMP-activated protein kinase subunit beta-1 isoform X1 [K07199]
* Tor (124221865): serine/threonine-protein kinase mTOR [K07203; EC 2.7.11.1]
* raptor (124219591): regulatory-associated protein of mTOR isoform X4 [K07204]
* 124219055: ribosomal protein S6 kinase beta-1 [K04688; EC 2.7.11.1]
* Sirt1 (124215683): NAD-dependent protein deacetylase sirtuin-1 [K11411; EC 2.3.1.286]
* 124221103: probable insulin-like peptide 7 [K19805]
* 124219093: superoxide dismutase [Cu-Zn]-like isoform X1 [K04565; EC 1.15.1.1]
* 124219096: superoxide dismutase [Cu-Zn]-like isoform X1 [K04565; EC 1.15.1.1]
* Sod1 (124223475): superoxide dismutase 1 [K04565; EC 1.15.1.1]
* Thor (124214854): eukaryotic translation initiation factor 4E-binding protein 3 isoform X1 [K18644]
* 124211697: heat shock 70 kDa protein cognate 4-like [K03283]
* 124216406: heat shock protein 70 B2-like [K03283]
* 124216440: heat shock protein 70 B2-like [K03283]
* 124216441: heat shock protein 70 B2-like [K03283]
* 124217355: major heat shock 70 kDa protein Ab-like [K03283]
* Hsc70-4 (124220028): heat shock protein cognate 4 [K03283]
* 124214173: protein lethal(2)essential for life [K09542]
* 124222863: protein lethal(2)essential for life-like [K09542]
* 124222864: protein lethal(2)essential for life-like [K09542]
* 124222865: protein lethal(2)essential for life-like [K09542]
* 124223892: protein lethal(2)essential for life-like [K09542]
* HDAC1 (124216272): histone deacetylase HDAC1 [K06067; EC 3.5.1.98]
* 124223125: silk gland factor 1 [K08035]
* ACXD (124212809): adenylyl cyclase X E isoform X1 [K01768; EC 4.6.1.1]
* 124222430: mitochondrial disaggregase isoform X1 [K03695]
